Organism: Donghicola tyrosinivorans. Proteins placed by automatic annotation (unreviewed entries).

Sub-pathway: chorismate from D-erythrose 4-phosphate and phosphoenolpyruvate
Step 2 of 7: 3-dehydroquinate synthase (EC 4.2.3.4). Genes: aroB (CLV74_101422, A0A2T0X5X3)
  7-phospho-2-dehydro-3-deoxy-D-arabino-heptonate = 3-dehydroquinate + phosphate [RHEA:21968]
Step 3 of 7: 3-dehydroquinate dehydratase (EC 4.2.1.10). Genes: aroQ (CLV74_10110, A0A2T0X4L2)
  3-dehydroquinate = 3-dehydroshikimate + H2O [RHEA:21096]
Step 4 of 7: shikimate dehydrogenase (NADP(+)) (EC 1.1.1.25). Genes: aroE (CLV74_103188, A0A2T0WY19)
  shikimate + NADP(+) = 3-dehydroshikimate + NADPH + H(+) [RHEA:17737]
Step 5 of 7: shikimate kinase (EC 2.7.1.71). Genes: aroK (CLV74_101421, A0A2T0X5Y4)
  shikimate + ATP = 3-phosphoshikimate + ADP + H(+) [RHEA:13121]
Step 6 of 7: 3-phosphoshikimate 1-carboxyvinyltransferase (EC 2.5.1.19). Genes: aroA (CLV74_11585, A0A2T0WG05)
  3-phosphoshikimate + phosphoenolpyruvate = 5-O-(1-carboxyvinyl)-3-phosphoshikimate + phosphate [RHEA:21256]
Step 7 of 7: chorismate synthase (EC 4.2.3.5). Genes: aroC (CLV74_103282, A0A2T0WYC5)
  5-O-(1-carboxyvinyl)-3-phosphoshikimate = chorismate + phosphate [RHEA:21020]

Pathway: chorismate biosynthesis (metabolic intermediate biosynthesis) in Donghicola tyrosinivorans.
